# Psbpc1
Organism: Rattus norvegicus (translated from human by orthology)
Identifier: P02782
Protein name: Prostatic steroid-binding protein C1

Regulation collected from pathway and interaction resources:
Tp53 (Cellular tumor antigen p53) induces transcription of Psbpc1 [ORegAnno, DoRothEA confidence D; PMID 15843459]